Roseitalea-porphyridii (paromita98/RECONSTRUCTION-OF-GENOME-SCALE-METABOLIC-MODEL): stearate biosynthesis I (animals and fungi)
Organism: Roseitalea porphyridii
47 reactions.

reaction | equation | compartment | EC | gene rule | PMID
rxn00873_c0: Butanoate:CoA ligase (AMP-forming) | ATP + CoA + Butyrate → PPi + H+ + AMP + Butyryl-CoA | cytosol | 6.2.1.3 | - | -
rxn05247_c0: FACOAL140(ISO) | ATP + CoA + fa1 → PPi + AMP + fa1coa | cytosol | 6.2.1.3 | - | -
rxn05248_c0: FACOAL150(anteiso) | ATP + CoA + fa4 → PPi + AMP + fa4coa | cytosol | 6.2.1.3 | - | -
rxn05249_c0: FACOAL150(ISO) | ATP + CoA + fa3 → PPi + AMP + fa3coa | cytosol | 6.2.1.3 | - | -
rxn05250_c0: FACOAL160(ISO) | ATP + CoA + fa6 → PPi + AMP + fa6coa | cytosol | 6.2.1.3 | - | -
rxn05251_c0: FACOAL170(anteiso) | ATP + CoA + fa12 → PPi + AMP + fa12coa | cytosol | 6.2.1.3 | - | -
rxn05252_c0: FACOAL170(ISO) | ATP + CoA + fa11 → PPi + AMP + fa11coa | cytosol | 6.2.1.3 | - | -
rxn08448_c0: fatty-acid-CoA ligase (decanoate transport via vectoral Co-A coupling) | ATP [cytosol] + CoA [cytosol] + H+ [extracellular space] + Decanoate [extracellular space] → PPi [cytosol] + 2 H+ [cytosol] + AMP [cytosol] + Decanoyl-CoA [cytosol] | several | 6.2.1.3 | - | -
rxn08439_c0: decanoyl-CoA hydrolase | H2O + Decanoyl-CoA → H+ + CoA + Decanoate | cytosol | 3.1.2.2 | - | -
rxn09453_c0: fatty-acid--CoA ligase (decanoate), peroxisomal | ATP + CoA + Decanoate → PPi + H+ + AMP + Decanoyl-CoA | cytosol | 6.2.1.3 | - | -
rxn08449_c0: fatty-acid-CoA ligase (dodecanoate transport via vectoral Co-A coupling) | ATP [cytosol] + CoA [cytosol] + H+ [extracellular space] + ddca [extracellular space] → PPi [cytosol] + 2 H+ [cytosol] + AMP [cytosol] + Lauroyl-CoA [cytosol] | several | 6.2.1.3 | - | -
rxn08440_c0: lauroyl-CoA hydrolase | H2O + Lauroyl-CoA → H+ + CoA + ddca | cytosol | 3.1.2.2 | - | -
rxn09452_c0: acyl-coenzyme A ligase | ATP + CoA + ddca → PPi + H+ + AMP + Lauroyl-CoA | cytosol | 6.2.1.3 | - | -
rxn08450_c0: fatty-acid-CoA ligase (tetradecanoate transport via vectoral Co-A coupling) | ATP [cytosol] + CoA [cytosol] + H+ [extracellular space] + Myristic acid [extracellular space] → PPi [cytosol] + 2 H+ [cytosol] + AMP [cytosol] + Myristoyl-CoA [cytosol] | several | 6.2.1.3 | - | -
rxn08441_c0: myristoyl-CoA hydrolase | H2O + Myristoyl-CoA → H+ + CoA + Myristic acid | cytosol | 3.1.2.2 | - | -
rxn05736_c0: acyl-coenzyme A ligase | ATP + CoA + Myristic acid → PPi + H+ + AMP + Myristoyl-CoA | cytosol | 6.2.1.3 | - | -
rxn08451_c0: fatty-acid-CoA ligase (tetradecenoate transport via vectoral Co-A coupling) | ATP [cytosol] + CoA [cytosol] + H+ [extracellular space] + tetradecenoate [extracellular space] → PPi [cytosol] + H+ [cytosol] + AMP [cytosol] + Tetradecenoyl-CoA [cytosol] | several | 6.2.1.3 | - | -
rxn08452_c0: fatty-acid-CoA ligase (hexadecanoate transport via vectoral Co-A coupling) | ATP [cytosol] + CoA [cytosol] + H+ [extracellular space] + Palmitate [extracellular space] → PPi [cytosol] + 2 H+ [cytosol] + AMP [cytosol] + Palmitoyl-CoA [cytosol] | several | 6.2.1.3 | - | -
rxn00943_c0: Palmitoyl-CoA hydrolase | H2O + Palmitoyl-CoA → H+ + CoA + Palmitate | cytosol | 3.1.2.2 | - | -
rxn00947_c0: Palmitate:CoA ligase (AMP-forming) | ATP + CoA + Palmitate → PPi + H+ + AMP + Palmitoyl-CoA | cytosol | 6.2.1.3 | - | -
rxn08453_c0: fatty-acid-CoA ligase (hexadecenoate transport via vectoral Co-A coupling) | ATP [cytosol] + CoA [cytosol] + H+ [extracellular space] + hexadecenoate [extracellular space] → PPi [cytosol] + H+ [cytosol] + AMP [cytosol] + Hexadecenoyl-CoA [cytosol] | several | 6.2.1.3 | - | -
rxn08454_c0: fatty-acid-CoA ligase (octadecanoate transport via vectoral Co-A coupling) | ATP [cytosol] + CoA [cytosol] + H+ [extracellular space] + ocdca [extracellular space] → PPi [cytosol] + 2 H+ [cytosol] + AMP [cytosol] + strcoa [cytosol] | several | 6.2.1.3 | - | -
rxn08444_c0: Stearoyl-CoA hydrolase | H2O + strcoa → H+ + CoA + ocdca | cytosol | 3.1.2.2 | - | -
rxn09449_c0: acyl-coenzyme A ligase | ATP + CoA + ocdca → PPi + H+ + AMP + strcoa | cytosol | 6.2.1.3 | - | -
rxn08455_c0: fatty-acid-CoA ligase (octadecenoate transport via vectoral Co-A coupling) | ATP [cytosol] + CoA [cytosol] + H+ [extracellular space] + octadecenoate [extracellular space] → PPi [cytosol] + H+ [cytosol] + AMP [cytosol] + Octadecenoyl-CoA [cytosol] | several | 6.2.1.3 | - | -
rxn08456_c0: fatty-acid-CoA ligase (hexanoate transport via vectoral Co-A coupling) | ATP [cytosol] + CoA [cytosol] + H+ [extracellular space] + Hexanoate [extracellular space] → PPi [cytosol] + 2 H+ [cytosol] + AMP [cytosol] + Hexanoyl-CoA [cytosol] | several | 6.2.1.3 | - | -
rxn08457_c0: fatty-acid-CoA ligase (octanoate transport via vectoral Co-A coupling) | ATP [cytosol] + CoA [cytosol] + H+ [extracellular space] + octanoate [extracellular space] → PPi [cytosol] + 2 H+ [cytosol] + AMP [cytosol] + Octanoyl-CoA [cytosol] | several | 6.2.1.3 | - | -
rxn09444_c0: octanoyl-CoA ligase | ATP + CoA + octanoate → PPi + H+ + AMP + Octanoyl-CoA | cytosol | 6.2.1.3 | - | -
rxn09447_c0: fatty-acid--CoA ligase (octadecynoate) | ATP + CoA + octadecynoate → PPi + AMP + Octadecynoyl-CoA | cytosol | 6.2.1.3 | - | -
rxn10019_c0: fatty-acid--CoA ligase (Iso-C16:1) | ATP + CoA + Fatty acid (Iso-C16:1) ⇌ PPi + H+ + AMP + Iso-C16:1 CoA | cytosol | 6.2.1.3 | - | -
rxn10020_c0: fatty-acid--CoA ligase (anteiso-C17:1) | ATP + CoA + Fatty acid (Anteiso-C17:1) ⇌ PPi + H+ + AMP + Anteiso-C17:1 CoA | cytosol | 6.2.1.3 | - | -
rxn10021_c0: fatty-acid--CoA ligase (Iso-C17:1) | ATP + CoA + Fatty acid (Iso-C17:1) ⇌ PPi + H+ + AMP + Iso-C17:1 CoA | cytosol | 6.2.1.3 | - | -
rxn10404_c0: fatty-acid--CoA ligase (Iso-C14:0) | ATP + CoA + fa1 → PPi + AMP + Iso-C14:0 CoA | cytosol | 6.2.1.3 | - | -
rxn10405_c0: fatty-acid--CoA ligase (anteiso-C15:0) | ATP + CoA + fa4 → PPi + AMP + Anteiso-C15:0 CoA | cytosol | 6.2.1.3 | - | -
rxn10406_c0: fatty-acid--CoA ligase (Iso-C15:0) | ATP + CoA + fa3 → PPi + AMP + Iso-C15:0 CoA | cytosol | 6.2.1.3 | - | -
rxn10407_c0: fatty-acid--CoA ligase (Iso-C16:0) | ATP + CoA + fa6 → PPi + AMP + Iso-C16:0 CoA | cytosol | 6.2.1.3 | - | -
rxn10409_c0: fatty-acid--CoA ligase (Iso-C17:0) | ATP + CoA + fa11 → PPi + AMP + Iso-C17:0 CoA | cytosol | 6.2.1.3 | - | -
rxn11710_c0: Icosanoyl-CoA hydrolase | H2O + Icosanoyl-CoA → 2 H+ + CoA + Arachidic acid | cytosol | 3.1.2.2 | - | -
rxn11711_c0: Oleoyl-CoA hydrolase | H2O + Oleoyl-CoA → H+ + CoA + Oleate | cytosol | 3.1.2.2 | - | -
rxn12282_c0: acyl coa transferase (c18:1(c9)) | ATP + CoA + Oleate → PPi + H+ + AMP + cis-octadec-9-enoyl-coa | cytosol | 6.2.1.3 | - | -
rxn11712_c0: Linoleoyl-CoA hydrolase | H2O + Linoleoyl-CoA → 2 H+ + CoA + Linoleate | cytosol | 3.1.2.2 | - | -
rxn11713_c0: rxn11713 | H2O + alpha-Linolenoyl-CoA → 2 H+ + CoA + Linolenate | cytosol | 3.1.2.2 | - | -
rxn11714_c0: rxn11714 | H2O + (5Z,8Z,11Z,14Z,17Z)-Icosapentaenoyl-CoA → 2 H+ + CoA + Eicosapentaenoic acid | cytosol | 3.1.2.2 | - | -
rxn11715_c0: rxn11715 | H2O + (4Z,7Z,10Z,13Z,16Z,19Z)-Docosahexaenoyl-CoA → 2 H+ + CoA + Docosahexaenoic acid | cytosol | 3.1.2.2 | - | -
rxn11716_c0: rxn11716 | H2O + gamma-Linolenoyl-CoA → 2 H+ + CoA + Gamolenic acid | cytosol | 3.1.2.2 | - | -
rxn11717_c0: rxn11717 | H2O + 8,11,14-Icosatrienoyl-CoA → 2 H+ + CoA + 8,11,14-Icosatrienoate | cytosol | 3.1.2.2 | - | -
rxn11718_c0: rxn11718 | H2O + Arachidonyl-CoA → 2 H+ + CoA + Arachidonate | cytosol | 3.1.2.2 | - | -